Target: Glis2
Organism: Mus musculus (translated from human by orthology)
Identifier: Q8VDL9
Protein name: Zinc finger protein GLIS2

Regulation collected from pathway and interaction resources:
- Sufu (Suppressor of fused homolog) activates (majority of sources) or inhibits Glis2 [SIGNOR, SignaLink3; PMID 16316410, 15367681, 23331499]
- Btrc (F-box/WD repeat-containing protein 1A) activates Glis2 [SignaLink3; PMID 16537363, 23331499]
- Cul3 (Cullin-3) activates Glis2 [SignaLink3; PMID 16740475, 23331499]
- Gsk3b (Glycogen synthase kinase-3 beta) activates Glis2 [SignaLink3; PMID 16537363, 23331499]
- Mtss1 activates Glis2 [SignaLink3; PMID 15545630, 23331499]
- Prkaca (cAMP-dependent protein kinase catalytic subunit alpha) activates (majority of sources) or inhibits Glis2 [SIGNOR, SignaLink3; PMID 16537363, 23331499]
- Binding partners, no direction known: Bcar1 [HINT, HuRI; PMID 28808245]; Ctnnb1 [DOMINO, HPRD, Lit-BM-17, SPIKE; PMID 17289029]